A KEGG organism pathway
Organism: Bucephala clangula (common goldeneye) (Eukaryotes > Animals > Birds > Anseriformes)
The steps and any description are KEGG's general ones. This genome's genes are matched to them by orthology.
Only part of this genome's gene assignments is listed here.

Interactions and regulation (reference wiring, genes placed by orthology)
* CDH1 activates CTNNB1.
* CTNNB1 is linked to CTNNA2/CTNNA3/CTNNA1 (relation type not given).
* MET phosphorylates GAB1.
* GAB1 activates PIK3R2 group (PIK3R2, PIK3R1, PIK3CB, PIK3CA, PIK3CD, LOC308446889) and CRKL/CRK.
* PIK3R2 group activates CDC42.
* CDC42 activates WASL.
* WASL activates ACTR3B group (ACTR3B, ACTR3, ARPC5, ARPC5L, ARPC4, ARPC3, ARPC1B, ARPC1A, ARPC2).
* SRC activates CTTN/LOC308442196.
* CTTN/LOC308442196 activates DNM3/DNM1.
* FN1 activates ITGB1.
* ITGB1 activates ILK.
* ILK phosphorylates PXN.

Genes
* PIK3CB (308447409): phosphatidylinositol-4,5-bisphosphate 3-kinase catalytic subunit alpha/beta/delta [K00922; EC 2.7.1.153]
* PIK3CA (308447446): phosphatidylinositol-4,5-bisphosphate 3-kinase catalytic subunit alpha/beta/delta [K00922; EC 2.7.1.153]
* PIK3CD (308452034): phosphatidylinositol-4,5-bisphosphate 3-kinase catalytic subunit alpha/beta/delta [K00922; EC 2.7.1.153]
* DNM3 (308446631): dynamin 1/3 [K01528; EC 3.6.5.5]
* DNM1 (308451286): dynamin 1/3 [K01528; EC 3.6.5.5]
* CTNNB1 (308443662): catenin beta 1 [K02105]
* LOC308446889 (308446889): phosphoinositide-3-kinase regulatory subunit alpha/beta/delta [K02649]
* PIK3R2 (308453398): phosphoinositide-3-kinase regulatory subunit alpha/beta/delta [K02649]
* PIK3R1 (308454916): phosphoinositide-3-kinase regulatory subunit alpha/beta/delta [K02649]
* CDC42 (308452032): cell division control protein 42 [K04393]
* CRKL (308450611): C-crk adapter molecule crk [K04438]
* CRK (308451569): C-crk adapter molecule crk [K04438]
* CLTB (308449406): clathrin light chain B [K04645]
* CLTCL1 (308450634): clathrin heavy chain [K04646]
* CLTC (308451664): clathrin heavy chain [K04646]
* MET (308441967): proto-oncogene tyrosine-protein kinase Met [K05099; EC 2.7.10.1]
* CDH1 (308448650): cadherin 1, type 1, E-cadherin [K05689]
* CTNNA2 (308442572): catenin alpha [K05691]
* CTNNA3 (308446324): catenin alpha [K05691]
* CTNNA1 (308449370): catenin alpha [K05691]
* VCL (308445818): vinculin [K05700]
* SRC (308449992): tyrosine-protein kinase Src [K05704; EC 2.7.10.2]
* FN1 (308445590): fibronectin 1 [K05717]
* ITGB1 (308444003): integrin beta 1 [K05719]
* ARPC5 (308446606): actin related protein 2/3 complex, subunit 5 [K05754]
* ARPC5L (308451221): actin related protein 2/3 complex, subunit 5 [K05754]
* ARPC4 (308447512): actin related protein 2/3 complex, subunit 4 [K05755]
* ARPC3 (308450408): actin related protein 2/3 complex, subunit 3 [K05756]
* ARPC1B (308449568): actin related protein 2/3 complex, subunit 1A/1B [K05757]
* ARPC1A (308449922): actin related protein 2/3 complex, subunit 1A/1B [K05757]
* ARPC2 (308445379): actin related protein 2/3 complex, subunit 2 [K05758]
* PXN (308450701): paxillin [K05760]
* LOC308442196 (308442196): cortactin [K06106]
* CTTN (308444177): cortactin [K06106]
* ILK (308443999): integrin-linked kinase [K06272; EC 2.7.11.1]
* CAV1 (308442067): caveolin 1 [K06278]
* SHC1 (308454384): SHC-transforming protein 1 [K06279]
* GAB1 (308442826): GRB2-associated-binding protein 1 [K09593]
* CAV2 (308441940): caveolin 2 [K12958]
* CAV3 (308447830): caveolin 3 [K12959]
* SHC2 (308453322): SHC-transforming protein 2 [K17447]
* SHC3 (308455419): SHC-transforming protein 3 [K17448]
* SHC4 (308447965): SHC-transforming protein 4 [K17449]
* ACTR3B (308443678): actin-related protein 3 [K18584]
* ACTR3 (308445451): actin-related protein 3 [K18584]
* WASL (308441565): neural Wiskott-Aldrich syndrome protein [K23612]

This pathway is Bacterial invasion of epithelial cells - Bucephala clangula (common goldeneye).
KEGG pathway bcla05100
Class: Human Diseases > Infectious disease: bacterial
